Organism: Fonsecaea nubica. Proteins placed by automatic annotation (unreviewed entries).

Other members. Genes: AYO20_03378 (A0A178D6I9)

Pathway: protein lipoylation via exogenous pathway (protein modification) in Fonsecaea nubica.
